S-adenosyl-L-methionine biosynthesis in Corynebacterium endometrii

Class: Amino-acid biosynthesis. Proteins placed by automatic annotation (unreviewed entries).

Sub-pathway: S-adenosyl-L-methionine from L-methionine
Step 1 of 1: methionine adenosyltransferase (EC 2.5.1.6). Genes: metK (CENDO_06130, A0A4P7QFN3)
  L-methionine + ATP + H2O = S-adenosyl-L-methionine + phosphate + diphosphate [RHEA:21080]
